A KEGG organism pathway
Organism: Blattabacterium cuenoti (Prokaryotes > Bacteria > Bacteroidota > Blattabacterium)
The steps and any description are KEGG's general ones. This genome's genes are matched to them by orthology.

Reactions
  Isopentenyl diphosphate <=> Dimethylallyl diphosphate (R01123, EC 5.3.3.2). Catalysed by isopentenyl-diphosphate Delta-isomerase: idi (BPAA_445).
  (R)-5-Diphosphomevalonate => Isopentenyl diphosphate. ATP + (R)-5-Diphosphomevalonate <=> ADP + Orthophosphate + Isopentenyl diphosphate + CO2 (R01121, EC 4.1.1.33). Catalysed by diphosphomevalonate decarboxylase: mvaD (BPAA_287).
  trans,trans-Farnesyl diphosphate => di-trans,poly-cis-Undecaprenyl diphosphate. trans,trans-Farnesyl diphosphate + 8 Isopentenyl diphosphate <=> di-trans,poly-cis-Undecaprenyl diphosphate + 8 Diphosphate (R06447, EC 2.5.1.31). Catalysed by undecaprenyl diphosphate synthase: BPAA_547.
  trans,trans-Farnesyl diphosphate => all-trans-Octaprenyl diphosphate. trans,trans-Farnesyl diphosphate + 5 Isopentenyl diphosphate <=> all-trans-Octaprenyl diphosphate + 5 Diphosphate (R09248, EC 2.5.1.90). Catalysed by octaprenyl-diphosphate synthase: ispB (BPAA_341).

Name of this pathway: Terpenoid backbone biosynthesis - Blattabacterium cuenoti
KEGG pathway blp00900
Class: Metabolism > Metabolism of terpenoids and polyketides
